Organism: Hippea maritima DSM 10411, genome GCF_000194135.1 (Campylobacterota); 5 of 10 orthologous groups of one pathway present.

- PorA, Pyruvate:ferredoxin oxidoreductase or related 2-oxoacid:ferredoxin oxidoreductase, alpha subunit (COG0674; EC 1.2.7.1): HIPMA_RS03030 (WP_013681600.1, 396 aa), HIPMA_RS04095 (WP_013681808.1, 378 aa), HIPMA_RS07930 (WP_013682517.1, 398 aa)
  2 oxidized [2Fe-2S]-[ferredoxin] + pyruvate + CoA = 2 reduced [2Fe-2S]-[ferredoxin] + acetyl-CoA + CO2 + H(+)
- PorB, Pyruvate:ferredoxin oxidoreductase or related 2-oxoacid:ferredoxin oxidoreductase, beta subunit (COG1013; EC 1.2.7.1): HIPMA_RS03025 (WP_013681599.1, 316 aa), HIPMA_RS04100 (WP_013681809.1, 290 aa), HIPMA_RS07925 (WP_013682516.1, 315 aa)
  2 oxidized [2Fe-2S]-[ferredoxin] + pyruvate + CoA = 2 reduced [2Fe-2S]-[ferredoxin] + acetyl-CoA + CO2 + H(+)
- PorG, Pyruvate:ferredoxin oxidoreductase or related 2-oxoacid:ferredoxin oxidoreductase, gamma subunit (COG1014; EC 1.2.7.1): HIPMA_RS03040 (WP_013681602.1, 191 aa), HIPMA_RS04090 (WP_013681807.1, 178 aa), HIPMA_RS05240 (WP_013682022.1, 192 aa), HIPMA_RS07920 (WP_013682515.1, 190 aa), HIPMA_RS09085 (WP_013681584.1, 152 aa)
  2 oxidized [2Fe-2S]-[ferredoxin] + pyruvate + CoA = 2 reduced [2Fe-2S]-[ferredoxin] + acetyl-CoA + CO2 + H(+)
- PorD, Pyruvate:ferredoxin oxidoreductase or related 2-oxoacid:ferredoxin oxidoreductase, delta subunit (COG1144; EC 1.2.7.1): HIPMA_RS03035 (WP_013681601.1, 114 aa)
  2 oxidized [2Fe-2S]-[ferredoxin] + pyruvate + CoA = 2 reduced [2Fe-2S]-[ferredoxin] + acetyl-CoA + CO2 + H(+)
- PflD, Pyruvate-formate lyase (COG1882; EC 2.3.1.54): HIPMA_RS01860 (WP_013681383.1, 805 aa)
  formate + acetyl-CoA = pyruvate + CoA
Not found in this genome: AcoB (COG0022), AceF (COG0508), AcoA (COG1071), AceE (COG2609), PDC1 (COG3961)

Pathway or system: Pyruvate oxidation.
